Glycerol degradation via glycerol kinase pathway in Imshaugia aleurites

Class: Polyol metabolism. Proteins placed by automatic annotation (unreviewed entries).

Other members. Genes: GUT1 (IMSHALPRED_005293, A0A8H3FHB4)
